EMBL GEMs Pedosphaera parvula Ellin514: Central Metabolism
Organism: Pedosphaera parvula Ellin514
4 reactions and 8 genes.
The model file names no subsystems; reactions are grouped by the subsystem or pathway that their identifiers have in BiGG, VMH, KEGG or MetaCyc, so a group may be only a fragment of its pathway.

1. Fumarate reductase / succinate dehydrogenase (irreversible) (periplasmic, membrane potential dissipating) (FRD2rpp)
   Menaquinone 8 [cytosol] + Succinate [cytosol] + 2 H+ [periplasm] => Fumarate [cytosol] + 2 H+ [cytosol] + Menaquinol 8 [cytosol]
   Genes: WP_007418038.1 and WP_007418039.1 and WP_007418040.1

2. Glycerol-3-phosphate dehydrogenase (FAD) (G3PD), EC 1.1.99.5
   FAD + Glycerol 3-phosphate => Dihydroxyacetone phosphate + FADH2  (cytosol)
   Genes: WP_007413268.1

3. Inositol 2-dehydrogenase (INS2D), EC 1.1.1.18
   Myo-Inositol + NAD+ => H+ + NADH + 2-Inosose  (cytosol)
   Genes: WP_007413714.1 or WP_007416827.1 or WP_007416910.1

4. Pyruvate,phosphate dikinase. (PPDK), EC 2.7.9.1
   ATP + Phosphate + Pyruvate => AMP + H+ + Phosphoenolpyruvate + Diphosphate  (cytosol)
   Genes: WP_007412512.1